Thiamine diphosphate biosynthesis in Adhaeretor mobilis

Class: Cofactor biosynthesis. Proteins placed by automatic annotation (unreviewed entries).

Sub-pathway: thiamine phosphate from 4-amino-2-methyl-5-diphosphomethylpyrimidine and 4-methyl-5-(2-phosphoethyl)-thiazole
Step 1 of 1: thiamine phosphate synthase (EC 2.5.1.3). Genes: thiE (HG15A2_45140, A0A517N206)
  4-methyl-5-(2-phosphooxyethyl)-thiazole + 4-amino-2-methyl-5-(diphosphooxymethyl)pyrimidine + H(+) = thiamine phosphate + diphosphate [RHEA:22328]
  2-(2-carboxy-4-methylthiazol-5-yl)ethyl phosphate + 4-amino-2-methyl-5-(diphosphooxymethyl)pyrimidine + 2 H(+) = thiamine phosphate + CO2 + diphosphate [RHEA:47848]
  2-[(2R,5Z)-2-carboxy-4-methylthiazol-5(2H)-ylidene]ethyl phosphate + 4-amino-2-methyl-5-(diphosphooxymethyl)pyrimidine + 2 H(+) = thiamine phosphate + CO2 + diphosphate [RHEA:47844]

Sub-pathway: thiamine diphosphate from thiamine phosphate
Step 1 of 1: thiamine-phosphate kinase (EC 2.7.4.16). Genes: thiL (HG15A2_19230, A0A517MUT5)
  thiamine phosphate + ATP = thiamine diphosphate + ADP [RHEA:15913]

Not placed at a step:
Member: phosphomethylpyrimidine synthase (EC 4.1.99.17). Genes: thiC (HG15A2_31850, A0A517MYA3)
  5-amino-1-(5-phospho-beta-D-ribosyl)imidazole + S-adenosyl-L-methionine = 4-amino-2-methyl-5-(phosphooxymethyl)pyrimidine + CO + 5'-deoxyadenosine + formate + L-methionine + 3 H(+) [RHEA:24840]
Member: thiazole synthase (EC 2.8.1.10). Genes: thiG (HG15A2_43450, A0A517N1J4)
  [ThiS sulfur-carrier protein]-C-terminal-Gly-aminoethanethioate + 2-iminoacetate + 1-deoxy-D-xylulose 5-phosphate = [ThiS sulfur-carrier protein]-C-terminal Gly-Gly + 2-[(2R,5Z)-2-carboxy-4-methylthiazol-5(2H)-ylidene]ethyl phosphate + 2 H2O + H(+) [RHEA:26297]
Other members. Genes: hcnC (HG15A2_30290, A0A517MXU4)
